# Vibrio vulnificus Vv180806

Carbohydrate-active enzymes of this genome, by CAZy family (locus or protein name [GenBank protein]).
Taxonomy ID: 672
Lineage: cellular organisms; Bacteria; Pseudomonadati; Pseudomonadota; Gammaproteobacteria; Vibrionales; Vibrionaceae; Vibrio
Glycoside Hydrolases (GH) in 53 proteins; GlycosylTransferases (GT) in 30 proteins; Polysaccharide Lyases (PL) in 5 proteins; Carbohydrate Esterases (CE) in 6 proteins; Auxiliary Activitys (AA) in 2 proteins; Carbohydrate-Binding Modules (CBM) in 23 proteins

GH1 (1): F6X00_23865 [QMV39401.1]
GH2 (3): F6X00_24180 [QMV39455.1]; F6X00_07520 (EbgA) [QMV36281.1]; F6X00_24035 [QMV39431.1]
GH3 (2): F6X00_00695 (NagZ) [QMV35104.1]; F6X00_23945 [QMV39415.1]
GH4 (1): F6X00_06185 [QMV36052.1]
GH9 (1): F6X00_07060 [QMV36197.1]
GH13 (6): F6X00_22025 [QMV39056.1]; F6X00_20045 [QMV38689.1]; F6X00_16735 (TreC) [QMV37843.1]; F6X00_19150 [QMV38516.1]; F6X00_23580 [QMV39346.1]; F6X00_17430 [QMV38194.1]
GH13+CBM69 (1): F6X00_24410 [QMV39501.1]
GH16 (1): F6X00_23925 [QMV39412.1]
GH17 (1): F6X00_23920 [QMV39411.1]
GH18 (1): F6X00_20740 [QMV38820.1]
GH18+CBM5 (1): F6X00_23520 [QMV39334.1]
GH19+CBM5 (1): F6X00_00320 [QMV35035.1]
GH20 (3): F6X00_16430 [QMV37800.1]; F6X00_07050 [QMV36195.1]; F6X00_20935 [QMV38859.1]
GH23 (4): F6X00_08020 [QMV36380.1]; F6X00_00665 (SltY) [QMV35098.1]; F6X00_00025 (MltF) [QMV34979.1]; F6X00_06315 (MltC) [QMV36060.1]
GH24 (1): F6X00_24910 [QMV39584.1]
GH36 (2): F6X00_24045 [QMV39432.1]; F6X00_14265 [QMV37397.1]
GH63 (1): F6X00_07500 [QMV36277.1]
GH73 (1): F6X00_16310 (FlgJ) [QMV37777.1]
GH77 (1): F6X00_23660 (MalQ) [QMV39361.1]
GH88 (1): F6X00_22945 [QMV39223.1]
GH94 (1): F6X00_07045 [QMV36194.1]
GH102 (1): F6X00_07670 (MltA) [QMV36311.1]
GH103 (1): F6X00_15870 [QMV37692.1]
GH112 (1): F6X00_22940 (GnpA) [QMV39222.1]
GH133 (1): F6X00_23570 [QMV39344.1]
GH149 (1): F6X00_23910 [QMV39409.1]
GH154 (1): F6X00_23005 [QMV39234.1]
GHnc (5): F6X00_06800 [QMV36145.1]; F6X00_12895 [QMV37134.1]; F6X00_25530 [QMV39757.1]; F6X00_14740 (MltG) [QMV37488.1]; F6X00_16675 [QMV37831.1]
GT1 (1): F6X00_01670 [QMV35283.1]
GT2 (4): F6X00_10170 [QMV36783.1]; F6X00_15790 [QMV37677.1]; F6X00_02495 [QMV35430.1]; F6X00_13265 [QMV37207.1]
GT4 (10): F6X00_02290 [QMV35397.1]; F6X00_13230 [QMV37200.1]; F6X00_10180 [QMV36785.1]; F6X00_02310 [QMV35400.1]; F6X00_13225 [QMV37199.1]; F6X00_10175 [QMV36784.1]; F6X00_17210 [QMV38151.1]; F6X00_17220 [QMV38153.1]; F6X00_13220 [QMV37198.1]; F6X00_13260 [QMV37206.1]
GT5 (1): F6X00_09295 (GlgA) [QMV37938.1]
GT9 (3): F6X00_02410 (WaaF) [QMV35415.1]; F6X00_02490 [QMV35429.1]; F6X00_02500 [QMV35431.1]
GT19 (1): F6X00_07975 (LpxB) [QMV36371.1]
GT28 (1): F6X00_01095 (MurG) [QMV35179.1]
GT30 (1): F6X00_02415 [QMV35416.1]
GT35 (1): F6X00_23655 [QMV39360.1]
GT51 (2): F6X00_05510 [QMV35941.1]; F6X00_06980 (MrcB) [QMV36181.1]
GT119 (2): F6X00_01100 (FtsW) [QMV35180.1]; F6X00_16670 (RodA) [QMV37830.1]
GT121 (1): F6X00_13240 [QMV37202.1]
GTnc (2): F6X00_13250 [QMV37204.1]; F6X00_02430 (PseG) [QMV35418.1]
PL2 (1): F6X00_22055 [QMV39062.1]
PL8+CBM96 (1): F6X00_23030 [QMV39239.1]
PL9 (1): F6X00_22040 [QMV39059.1]
PL12 (1): F6X00_02295 [QMV37894.1]
PL22 (1): F6X00_22030 [QMV39057.1]
CE4+CBM12+CBM12 (1): F6X00_06165 (CoD) [QMV36048.1]
CE9 (3): F6X00_22595 (NagA) [QMV39161.1]; F6X00_21205 (NagA) [QMV38910.1]; F6X00_16115 (NagA) [QMV37739.1]
CE11 (1): F6X00_01070 (LpxC) [QMV35174.1]
CEnc (1): F6X00_21655 [QMV38989.1]
AA10+CBM5 (1): F6X00_23700 [QMV39369.1]
AA10+CBM73 (1): F6X00_17955 (GbpA) [QMV38296.1]
CBM5 (1): F6X00_21645 [QMV38987.1]
CBM5+CBM73 (1): F6X00_13510 [QMV38078.1]
CBM5+CBM73+GH18 (1): F6X00_07805 [QMV36337.1]
CBM5+GH18 (1): F6X00_18975 [QMV38482.1]
CBM13 (1): F6X00_20065 [QMV38693.1]
CBM32 (1): F6X00_22060 [QMV39063.1]
CBM34+GH13 (1): F6X00_09740 (MalZ) [QMV36702.1]
CBM48+GH13 (3): F6X00_23555 (GlgX) [QMV39341.1]; F6X00_23665 (GlgB) [QMV39362.1]; F6X00_23590 (PulA) [QMV39348.1]
CBM50 (2): F6X00_03285 [QMV35560.1]; F6X00_06680 [QMV36129.1]
CBM50+CBM50+CBM50 (1): F6X00_05120 [QMV35868.1]
CBM73+GH18 (1): F6X00_10340 [QMV36815.1]